A pathway in Canis familiaris.

Steps of the pathway:
- ANGPT4 leads to TEK
- TEK -- GRB14 {P}
- TEK -- GRB2 {P}
- TEK leads to (DOK2, CRK)
- TEK -- (TNIP1, TNIP3, TNIP2)
- TEK leads to (PIK3CA, PIK3R1)
- TEK -- PTPN11 {P}
- TEK -- GRB7
- TEK leads to (STAT5A, STAT5B) (dashed line)
- (DOK2, CRK) -- RASA1
- RASA1 inhibits (HRAS, NRAS, KRAS)
- (TNIP1, TNIP3, TNIP2) inhibits IKBKB:CHUK:IKBKG complex
- IKBKB:CHUK:IKBKG complex leads to NFKBIA
- PTPN11 {P} leads to PTK2
- PTK2 catalyses [Cell migration, survival and cell-cell interaction]
- [Cell migration, survival and cell-cell interaction] catalyses [Angiogenesis]
- GRB7 leads to PTK2
- (STAT5A, STAT5B) catalyses [Cell migration, survival and cell-cell interaction]
- ANGPT1 leads to TEK
- ANGPTL1 inhibits TEK
- ANGPT2 inhibits TEK
- ANGPT2 leads to TIE1
- PIP2 leads to PIP3 (catalysed by (PIK3CA, PIK3R1))
- PIP3 leads to AKT1
- AKT1 leads to Survivin
- AKT1 leads to (NOS1, NOS2)
- AKT1 leads to CASP9
- AKT1 leads to BAD
- AKT1 inhibits FOXO1 [nucleus]
- Survivin catalyses [Cell migration, survival and cell-cell interaction]
- (NOS1, NOS2) catalyses [Cell migration, survival and cell-cell interaction]
- CASP9 catalyses [Cell migration, survival and cell-cell interaction]
- BAD catalyses [Cell migration, survival and cell-cell interaction]
- FOXO1 [nucleus] catalyses [Cell migration, survival and cell-cell interaction]
- SOS1 -- GRB2 {P}
- SOS1 leads to (HRAS, NRAS, KRAS)
- SOS1 -- NCK1 {P}
- NCK1 {P} leads to (HRAS, NRAS, KRAS) (dashed line)
- NCK1 {P} -- PAK1
- PAK1 leads to MAPK8 (dashed line)
- PAK1 leads to MAPK14 (dashed line)
- PAK1 leads to PXN (dashed line)
- PAK1 leads to PAK1
- PAK1 leads to STMN1 (dashed line)
- PAK1 leads to (MAPK11, MAPK14, MAPK13, MAPK12) (dashed line)
- PAK1 catalyses [Regulation of actin cytoskeleton]
- PAK1 leads to CTNNB1
- PAK1 -- ERBB2
- PAK1 leads to EGFR
- (MAPK11, MAPK14, MAPK13, MAPK12) leads to EIF4EBP1 (dashed line)
- (MAPK11, MAPK14, MAPK13, MAPK12) leads to RELA (dashed line)
- (MAPK11, MAPK14, MAPK13, MAPK12) leads to MYC (dashed line)
- (MAPK11, MAPK14, MAPK13, MAPK12) leads to (MAPK1, ERK1) (dashed line)
- (MAPK11, MAPK14, MAPK13, MAPK12) leads to FN1 (dashed line)
- (MAPK11, MAPK14, MAPK13, MAPK12) leads to RS1 (dashed line)
- (MAPK11, MAPK14, MAPK13, MAPK12) leads to MSH2 (dashed line)
- (MAPK11, MAPK14, MAPK13, MAPK12) leads to YAP1 (dashed line)
- (MAPK11, MAPK14, MAPK13, MAPK12) leads to STAT3 (dashed line)
- (MAPK11, MAPK14, MAPK13, MAPK12) leads to CASP7 (dashed line)
- (MAPK11, MAPK14, MAPK13, MAPK12) leads to MAPK1
- (MAPK11, MAPK14, MAPK13, MAPK12) leads to TP53
- (MAPK11, MAPK14, MAPK13, MAPK12) leads to (ERK1, MAPK1) (dashed line)
- (MAPK11, MAPK14, MAPK13, MAPK12) leads to RAD51 (dashed line)
- (MAPK11, MAPK14, MAPK13, MAPK12) leads to MMP2 (dashed line)
- RAC1 leads to Mapk (dashed line)
- RAC1 leads to PIK3R1
- RAC1 leads to Pck(s) (dashed line)
- RAC1 leads to BAX (dashed line)
- RAC1 leads to MAPK8 (dashed line)
- RAC1 leads to MAPK9 (dashed line)
- RAC1 leads to ITGB1 (dashed line)
- RAC1 leads to PAK1
- SRC -- PAK1
- (NFKB1, NFKBIA) leads to NFKBIA {P}
- (NFKB1, NFKBIA) leads to NFKB1
- NFKBIA {P} catalyses [Proteasome degradation]

Gene products (67): STAT5A, IKBKB, MAPK11, TEK, ANGPT1, ERK1, NCK1, FN1, MAPK14, TNIP1, MAPK1, ANGPTL1, HRAS, PTPN11, RAC1, PIK3CA, MAPK13, STAT3, NFKB1, PIK3R1, AKT1, CHUK, GRB7, BAD, IKBKG, PAK1, NOS1, TP53, TNIP3, NFKBIA, BAX, YAP1, MAPK12, RS1, TNIP2, DOK2, MAPK8, MAPK9, STMN1, MYC, CASP9, SOS1, RAD51, SRC, NRAS, EGFR, EIF4EBP1, ITGB1, RASA1, GRB14, CTNNB1, TIE1, ANGPT4, PXN, MSH2, ERBB2, KRAS, CASP7, RELA, FOXO1, ANGPT2, GRB2, CRK, STAT5B, PTK2, NOS2, MMP2

Small molecules: PIP3 (HMDB0004249), PIP2 (CAS 245126-95-8)

Pathway name: RAC1/PAK1/p38/MMP2 pathway
Canis familiaris pathway, WikiPathways WP3303
This pathway was inferred from Homo sapiens pathway WP3303.gpml (WP3303_r137162) with a 94.0% conversion rate.
Classified as: ovarian cancer; cancer pathway; signaling pathway; disease pathway

Interplay of RAC1, p38 MAPK, PAK1 and MMP2 in cell signaling pathways downstream of TEK receptor activity related to tumor growth, angiogenesis, and cell proliferation. These processes are reduced in RAC1 inactivated models of ovarian cancer. Gonzalez-Villasana, et al. Clin Cancer Res, 2015.


Proteins on this pathway have targeted assays available via the CPTAC Assay Portal.

Linked pathways: Cell migration, survival and cell-cell interaction; Regulation of actin cytoskeleton; Proteasome degradation; Angiogenesis
Diagram labels: Nucleus
References:
- Gonzalez-Villasana V et al. (2015) Rac1/Pak1/p38/MMP-2 Axis Regulates Angiogenesis in Ovarian Cancer. Clin Cancer Res. PMID 25595279